Urea degradation in Nocardioides marinus

Class: Nitrogen metabolism. Proteins placed by automatic annotation (unreviewed entries).

Sub-pathway: CO(2) and NH(3) from urea (urease route)
Step 1 of 1: urease (EC 3.5.1.5). Genes: ureC (BKA05_000258, A0A7Y9YAP5)
  urea + 2 H2O + H(+) = hydrogencarbonate + 2 NH4(+) [RHEA:20557]
